A KEGG organism pathway
Organism: Alcaligenes sp. NLF5-7 (Prokaryotes > Bacteria > Betaproteobacteria > Alcaligenes)
Genes are placed on KEGG's reference pathway by orthology. The organism may not use every step.
Only part of this genome's gene assignments is listed here.

[Reactions]
  Apo-[acyl-carrier protein] => Acyl-carrier protein. CoA + Apo-[acyl-carrier protein] <=> Adenosine 3',5'-bisphosphate + Acyl-carrier protein (R01625, EC 2.7.8.7). Catalysed by holo-[acyl-carrier protein] synthase: acpS (MID00_15330).

The pathway described above: Mycolic acid biosynthesis - Alcaligenes sp. NLF5-7
KEGG pathway alcn00074
Class: Metabolism > Lipid metabolism
